Glutamate metabolism in Lachnospiraceae nov ERR2221266
Subsystem of AGORA2 Lachnospiraceae nov ERR2221266, a genome-scale metabolic model of Lachnospiraceae nov ERR2221266, version 2.01. It holds 5 reactions and 8 genes.
Reactions are grouped by the subsystem they have in other AGORA2 strains.

1. glutamate racemase, EC 5.1.1.3
   D-Glutamate <-> L-glutamate  (cytoplasm)
   Genes: ERR2221266.contigs.RAST.CDS.1094
   MetaNetX MNXR31606

2. Glutamine Synthetase, EC 6.3.1.2
   ATP + L-glutamate + Ammonium -> ADP + L-glutamine + H+ + phosphate  (cytoplasm)
   Genes: ERR2221266.contigs.RAST.CDS.2103 or ERR2221266.contigs.RAST.CDS.402
   Rhea 16172; KEGG R00253; MetaNetX MNXR100024

3. glutaminase, EC 1.4.1.13, 1.4.7.1, 3.5.1.2, 3.5.1.38, 4.3.3.6, 6.3.4.2, 6.3.5.2, 6.3.5.4, 6.3.5.5
   L-glutamine + H2O -> L-glutamate + Ammonium  (cytoplasm)
   Genes: ERR2221266.contigs.RAST.CDS.1343
   Rhea 15892; KEGG R00256; MetaNetX MNXR100030

4. glutamate dehydrogenase (NADP), EC 1.4.1.4
   L-glutamate + H2O + NADP+ <-> 2-Oxoglutarate + H+ + NADPH + Ammonium  (cytoplasm)
   Genes: ERR2221266.contigs.RAST.CDS.1550
   MetaNetX MNXR82980

5. L-Glutamate:NADP+ oxidoreductase (transaminating), EC 1.4.1.13
   2 L-glutamate + NADP+ <-> 2-Oxoglutarate + L-glutamine + H+ + NADPH  (cytoplasm)
   Genes: (ERR2221266.contigs.RAST.CDS.1477 or ERR2221266.contigs.RAST.CDS.1830) and ERR2221266.contigs.RAST.CDS.1476
   MetaNetX MNXR31609